# Tyrosine metabolism - Candidatus Velamenicoccus archaeovorus
KEGG pathway vai00350
Organism: Candidatus Velamenicoccus archaeovorus (Prokaryotes > Bacteria > Omnitrophota > Velamenicoccus)
Derived from the reference map by orthology, which does not show that the pathway is active here.
Only part of this genome's gene assignments is listed here.
Class: Metabolism > Amino acid metabolism

Reactions
L-Tyrosine <=> 3-(4-Hydroxyphenyl)pyruvate. L-Tyrosine + 2-Oxoglutarate <=> 3-(4-Hydroxyphenyl)pyruvate + L-Glutamate (R00734, EC 2.6.1.1, 2.6.1.9). Catalysed by aspartate aminotransferase: BU251_03235; histidinol-phosphate aminotransferase: BU251_03915.
